One subsystem of Lelliottia_amnigena_S32_bc32_testmultiplegenomes (TheMEMOLab/SalmonMicrobialGenomeAtlas_SMGA), a genome-scale metabolic model of Lelliottia amnigena: 89 reactions and 71 genes.

1. 2,3-Cyclic UMP 3-nucleotidohydrolase
   2,3-cyclic UMP(1-) + H2O -> 3-UMP(2-) + H+  (cytosol)
   Genes: Lelliottia_amnigena_S32_bc32__testmultiplegenomes.RAST.CDS.2083

2. 2,3-Cyclic CMP 3-nucleotidohydrolase
   2,3-Cyclic CMP + H2O -> 3-cmp + H+  (cytosol)
   Genes: Lelliottia_amnigena_S32_bc32__testmultiplegenomes.RAST.CDS.2083

3. 2,3-Cyclic AMP 3-nucleotidohydrolase
   2,3-Cyclic AMP + H2O -> 3-AMP(2-) + H+  (cytosol)
   Genes: Lelliottia_amnigena_S32_bc32__testmultiplegenomes.RAST.CDS.2083

4. 2,3-Cyclic GMP 3-nucleotidohydrolase
   2,3-Cyclic GMP + H2O -> 3-GMP + H+  (cytosol)
   Genes: Lelliottia_amnigena_S32_bc32__testmultiplegenomes.RAST.CDS.2083

5. Adenylate Kinase, EC 2.7.4.3
   AMP + ATP <-> 2 ADP  (cytosol)
   Genes: Lelliottia_amnigena_S32_bc32__testmultiplegenomes.RAST.CDS.1418

6. Adenylate Cyclase, EC 4.6.1.1
   ATP -> 3,5-cyclic AMP(1-) + Diphosphate  (cytosol)
   Genes: Lelliottia_amnigena_S32_bc32__testmultiplegenomes.RAST.CDS.2854

7. 3, 5-Cyclic-Nucleotide Phosphodiesterase, EC 3.1.4.17, 3.1.4.53
   3,5-cyclic AMP(1-) + H2O -> AMP + H+  (cytosol)
   Genes: Lelliottia_amnigena_S32_bc32__testmultiplegenomes.RAST.CDS.3551

8. ADPribose Diphosphatase, EC 3.6.1.13
   ADPribose + H2O -> AMP + 2 H+ + alpha-D-Ribose 5-phosphate  (cytosol)
   Genes: Lelliottia_amnigena_S32_bc32__testmultiplegenomes.RAST.CDS.3548

9. AMP nucleosidase, EC 3.2.2.4
   AMP + H2O -> Adenine + alpha-D-Ribose 5-phosphate  (cytosol)
   Genes: Lelliottia_amnigena_S32_bc32__testmultiplegenomes.RAST.CDS.4781 or Lelliottia_amnigena_S32_bc32__testmultiplegenomes.RAST.CDS.4780

10. Purine-Nucleoside Phosphorylase (Adenosine), EC 2.4.2.1
   Adenosine + phosphate <-> Adenine + alpha-D-Ribose 1-phosphate  (cytosol)
   Genes: Lelliottia_amnigena_S32_bc32__testmultiplegenomes.RAST.CDS.1880

11. Purine-Nucleoside Phosphorylase (Xanthosine), EC 2.4.2.-, 2.4.2.1
   phosphate + xanthosine <-> alpha-D-Ribose 1-phosphate + Xanthine  (cytosol)
   Genes: Lelliottia_amnigena_S32_bc32__testmultiplegenomes.RAST.CDS.1880

12. Ap4A hydrolase, EC 3.6.1.41
   P(1),P(4)-bis(5-adenosyl) tetraphosphate(4-) + H2O -> 2 ADP + 2 H+  (cytosol)
   Genes: Lelliottia_amnigena_S32_bc32__testmultiplegenomes.RAST.CDS.1816

13. 3, 5-Bisphosphate Nucleotidase, EC 3.1.3.7, 3.1.3.97
   H2O + adenosine 3,5-bismonophosphate(4-) -> AMP + phosphate  (cytosol)
   Genes: Lelliottia_amnigena_S32_bc32__testmultiplegenomes.RAST.CDS.2082

14. CMP nucleosidase, EC 3.2.2.10
   CMP + H2O -> cytosine + alpha-D-Ribose 5-phosphate  (cytosol)
   Genes: Lelliottia_amnigena_S32_bc32__testmultiplegenomes.RAST.CDS.3888 or Lelliottia_amnigena_S32_bc32__testmultiplegenomes.RAST.CDS.3889

15. Cytidine hydrolase, EC 3.2.2.3, 3.2.2.8
   Cytidine + H2O -> cytosine + D-ribose  (cytosol)
   Genes: Lelliottia_amnigena_S32_bc32__testmultiplegenomes.RAST.CDS.1174 or Lelliottia_amnigena_S32_bc32__testmultiplegenomes.RAST.CDS.1173

16. ATPcytidine 5-Phosphotransferase, EC 2.7.1.213, 2.7.1.48
   ATP + Cytidine -> ADP + CMP + H+  (cytosol)
   Genes: Lelliottia_amnigena_S32_bc32__testmultiplegenomes.RAST.CDS.4707

17. cytidine kinase (GTP), EC 2.7.1.213, 2.7.1.48
   Cytidine + GTP -> CMP + GDP + H+  (cytosol)
   Genes: Lelliottia_amnigena_S32_bc32__testmultiplegenomes.RAST.CDS.4707

18. Cytidylate Kinase (CMP), EC 2.7.4.14, 2.7.4.25
   ATP + CMP <-> ADP + CDP  (cytosol)
   Genes: Lelliottia_amnigena_S32_bc32__testmultiplegenomes.RAST.CDS.891

19. CDP diphosphohydrolase, irreversible
   CDP + H2O -> CMP + H+ + phosphate  (cytosol)
   Genes: Lelliottia_amnigena_S32_bc32__testmultiplegenomes.RAST.CDS.2444

20. Nucleoside-Diphosphate Kinase (ATP:CDP), EC 2.7.4.6
   ATP + CDP <-> ADP + CTP  (cytosol)
   Genes: Lelliottia_amnigena_S32_bc32__testmultiplegenomes.RAST.CDS.4287

21. dCTP deaminase, EC 3.5.4.13
   CTP + H2O + H+ -> Ammonium + UTP  (cytosol)
   Genes: Lelliottia_amnigena_S32_bc32__testmultiplegenomes.RAST.CDS.4708

22. CTP Synthase (NH3), EC 6.3.4.2
   ATP + Ammonium + UTP -> ADP + CTP + 2 H+ + phosphate  (cytosol)
   Genes: Lelliottia_amnigena_S32_bc32__testmultiplegenomes.RAST.CDS.3911 or Lelliottia_amnigena_S32_bc32__testmultiplegenomes.RAST.CDS.3912

23. Nucleoside triphosphate pyrophosphorylase (ctp), EC 3.6.1.65, 3.6.1.8, 3.6.1.9
   CTP + H2O -> CMP + H+ + Diphosphate  (cytosol)
   Genes: Lelliottia_amnigena_S32_bc32__testmultiplegenomes.RAST.CDS.3909 or Lelliottia_amnigena_S32_bc32__testmultiplegenomes.RAST.CDS.3908 or Lelliottia_amnigena_S32_bc32__testmultiplegenomes.RAST.CDS.3910

24. ribonucleoside-triphosphate reductase (CTP), EC 1.17.4.2
   CTP + Reduced thioredoxin -> dCTP + H2O + Oxidized thioredoxin  (cytosol)
   Genes: Lelliottia_amnigena_S32_bc32__testmultiplegenomes.RAST.CDS.2031 or Lelliottia_amnigena_S32_bc32__testmultiplegenomes.RAST.CDS.2030

25. dCTP deaminase, EC 3.5.4.13
   dCTP + H2O + H+ -> dUTP + Ammonium  (cytosol)
   Genes: Lelliottia_amnigena_S32_bc32__testmultiplegenomes.RAST.CDS.4708

26. Nucleoside-Diphosphate Kinase (ATP:dUDP), EC 2.7.4.6
   ATP + dUDP <-> ADP + dUTP  (cytosol)
   Genes: Lelliottia_amnigena_S32_bc32__testmultiplegenomes.RAST.CDS.4287

27. Nucleoside-Diphosphate Kinase (ATP:dCDP), EC 2.7.4.6
   ATP + dCDP <-> ADP + dCTP  (cytosol)
   Genes: Lelliottia_amnigena_S32_bc32__testmultiplegenomes.RAST.CDS.4287

28. UTPcytidine 5-phosphotransferase
   Cytidine + UTP -> CMP + H+ + UDP  (cytosol)
   Genes: Lelliottia_amnigena_S32_bc32__testmultiplegenomes.RAST.CDS.4707

29. Nucleoside-Diphosphate Kinase (ATP:UDP), EC 2.7.4.6
   ATP + UDP <-> ADP + UTP  (cytosol)
   Genes: Lelliottia_amnigena_S32_bc32__testmultiplegenomes.RAST.CDS.4287

30. Nucleoside triphosphate pyrophosphorylase (utp), EC 3.6.1.8, 3.6.1.9
   H2O + UTP -> H+ + Diphosphate + UMP  (cytosol)
   Genes: Lelliottia_amnigena_S32_bc32__testmultiplegenomes.RAST.CDS.3908 or Lelliottia_amnigena_S32_bc32__testmultiplegenomes.RAST.CDS.3910 or Lelliottia_amnigena_S32_bc32__testmultiplegenomes.RAST.CDS.3909

31. UMP Kinase, EC 2.7.4.14, 2.7.4.22, 2.7.4.4
   ATP + UMP <-> ADP + UDP  (cytosol)
   Genes: Lelliottia_amnigena_S32_bc32__testmultiplegenomes.RAST.CDS.1667

32. ribonucleoside-triphosphate reductase (UTP), EC 1.17.4.2
   Reduced thioredoxin + UTP -> dUTP + H2O + Oxidized thioredoxin  (cytosol)
   Genes: Lelliottia_amnigena_S32_bc32__testmultiplegenomes.RAST.CDS.2030 or Lelliottia_amnigena_S32_bc32__testmultiplegenomes.RAST.CDS.2031

33. Ribonucleoside-Diphosphate Reductase (CDP), EC 1.17.4.1
   CDP + Reduced thioredoxin -> dCDP + H2O + Oxidized thioredoxin  (cytosol)
   Genes: ((Lelliottia_amnigena_S32_bc32__testmultiplegenomes.RAST.CDS.4016 or Lelliottia_amnigena_S32_bc32__testmultiplegenomes.RAST.CDS.4017) and (Lelliottia_amnigena_S32_bc32__testmultiplegenomes.RAST.CDS.4018 or Lelliottia_amnigena_S32_bc32__testmultiplegenomes.RAST.CDS.4019) and Lelliottia_amnigena_S32_bc32__testmultiplegenomes.RAST.CDS.4020) or Lelliottia_amnigena_S32_bc32__testmultiplegenomes.RAST.CDS.4517 or Lelliottia_amnigena_S32_bc32__testmultiplegenomes.RAST.CDS.4518

34. Cytidylate Kinase (dCMP), EC 2.7.4.13, 2.7.4.14, 2.7.4.25
   ATP + dCMP <-> ADP + dCDP  (cytosol)
   Genes: Lelliottia_amnigena_S32_bc32__testmultiplegenomes.RAST.CDS.891

35. ribonucleoside-diphosphate reductase (CDP) (glutaredoxin)
   CDP + glutaredoxin (reduced) -> dCDP + glutaredoxin (oxidized) + H2O  (cytosol)
   Genes: Lelliottia_amnigena_S32_bc32__testmultiplegenomes.RAST.CDS.974 or Lelliottia_amnigena_S32_bc32__testmultiplegenomes.RAST.CDS.700

36. Deoxyuridine Kinase (ATP:Deoxyuridine), EC 2.7.1.145, 2.7.1.21
   ATP + Deoxyuridine -> ADP + dUMP + H+  (cytosol)
   Genes: Lelliottia_amnigena_S32_bc32__testmultiplegenomes.RAST.CDS.5239

37. Thymidylate Synthase, EC 2.1.1.45
   dUMP + 5,10-Methylenetetrahydrofolate -> 7,8-Dihydrofolate + dTMP  (cytosol)
   Genes: Lelliottia_amnigena_S32_bc32__testmultiplegenomes.RAST.CDS.3856 or Lelliottia_amnigena_S32_bc32__testmultiplegenomes.RAST.CDS.3855

38. DTMP Kinase, EC 2.7.4.12, 2.7.4.13, 2.7.4.9
   ATP + dTMP -> ADP + dTDP  (cytosol)
   Genes: Lelliottia_amnigena_S32_bc32__testmultiplegenomes.RAST.CDS.650

39. Nucleoside-Diphosphate Kinase (ATP:dTDP), EC 2.7.4.6
   ATP + dTDP <-> ADP + dTTP  (cytosol)
   Genes: Lelliottia_amnigena_S32_bc32__testmultiplegenomes.RAST.CDS.4287

40. Nucleoside triphosphate pyrophosphorylase (dttp), EC 3.6.1.19, 3.6.1.9
   dTTP + H2O -> dTMP + H+ + Diphosphate  (cytosol)
   Genes: Lelliottia_amnigena_S32_bc32__testmultiplegenomes.RAST.CDS.3909 or Lelliottia_amnigena_S32_bc32__testmultiplegenomes.RAST.CDS.3908 or Lelliottia_amnigena_S32_bc32__testmultiplegenomes.RAST.CDS.3910

41. ATP:dUMP Phosphotransferase
   ATP + dUMP <-> ADP + dUDP  (cytosol)
   Genes: Lelliottia_amnigena_S32_bc32__testmultiplegenomes.RAST.CDS.650

42. Deoxyuridine Phosphorylase, EC 2.4.2.1, 2.4.2.2, 2.4.2.3
   Deoxyuridine + phosphate <-> 2-Deoxy-D-ribose 1-phosphate + uracil  (cytosol)
   Genes: Lelliottia_amnigena_S32_bc32__testmultiplegenomes.RAST.CDS.1880

43. Gp4G hydrolase
   P1,P4-Bis(5-guanosyl) tetraphosphate + H2O -> 2 GDP + 2 H+  (cytosol)
   Genes: Lelliottia_amnigena_S32_bc32__testmultiplegenomes.RAST.CDS.1816

44. guanosine-5-triphosphate,3-diphosphate diphosphatase, EC 3.6.1.11, 3.6.1.40
   Guanosine 3-diphosphate 5-triphosphate + H2O -> H+ + phosphate + Guanosine 3,5-bis(diphosphate)  (cytosol)
   Genes: Lelliottia_amnigena_S32_bc32__testmultiplegenomes.RAST.CDS.2828

45. guanosine-3,5-bis(diphosphate) 3-diphosphatase, EC 3.1.7.2
   H2O + Guanosine 3,5-bis(diphosphate) -> GDP + Diphosphate  (cytosol)
   Genes: Lelliottia_amnigena_S32_bc32__testmultiplegenomes.RAST.CDS.2478 or Lelliottia_amnigena_S32_bc32__testmultiplegenomes.RAST.CDS.2480 or Lelliottia_amnigena_S32_bc32__testmultiplegenomes.RAST.CDS.2479

46. UDP diphosphohydrolase, irreversible
   H2O + UDP -> H+ + phosphate + UMP  (cytosol)
   Genes: Lelliottia_amnigena_S32_bc32__testmultiplegenomes.RAST.CDS.2444

47. Nucleoside-Diphosphate Kinase (ATP:GDP), EC 2.7.4.6
   ATP + GDP <-> ADP + GTP  (cytosol)
   Genes: Lelliottia_amnigena_S32_bc32__testmultiplegenomes.RAST.CDS.4287

48. Nucleoside-Diphosphate Kinase (ATP:DIDP), EC 2.7.4.6
   ATP + dIDP <-> ADP + dITP(4-)  (cytosol)
   Genes: Lelliottia_amnigena_S32_bc32__testmultiplegenomes.RAST.CDS.4287

49. Nucleoside Triphosphate Pyrophosphorylase (dITP), EC 3.6.1.-, 3.6.1.66
   dITP(4-) + H2O -> 2-deoxyinosine 5-phosphate(2-) + H+ + Diphosphate  (cytosol)
   Genes: Lelliottia_amnigena_S32_bc32__testmultiplegenomes.RAST.CDS.3708

50. 5-Nucleotidase (dAMP), EC 3.1.3.5, 3.1.3.89
   dAMP(2-) + H2O -> 2-deoxyadenosine + phosphate  (cytosol)
   Genes: (Lelliottia_amnigena_S32_bc32__testmultiplegenomes.RAST.CDS.925 or Lelliottia_amnigena_S32_bc32__testmultiplegenomes.RAST.CDS.924 or Lelliottia_amnigena_S32_bc32__testmultiplegenomes.RAST.CDS.1413) or (Lelliottia_amnigena_S32_bc32__testmultiplegenomes.RAST.CDS.3941 or Lelliottia_amnigena_S32_bc32__testmultiplegenomes.RAST.CDS.3940) or (Lelliottia_amnigena_S32_bc32__testmultiplegenomes.RAST.CDS.4307 or Lelliottia_amnigena_S32_bc32__testmultiplegenomes.RAST.CDS.2828 or Lelliottia_amnigena_S32_bc32__testmultiplegenomes.RAST.CDS.3941 or Lelliottia_amnigena_S32_bc32__testmultiplegenomes.RAST.CDS.3940)

51. Deoxyadenosine Deaminase, EC 3.5.4.4
   2-deoxyadenosine + H2O + H+ -> Deoxyinosine + Ammonium  (cytosol)
   Genes: Lelliottia_amnigena_S32_bc32__testmultiplegenomes.RAST.CDS.296 or Lelliottia_amnigena_S32_bc32__testmultiplegenomes.RAST.CDS.297

52. 5-Nucleotidase (AMP), EC 3.1.3.5
   AMP + H2O -> Adenosine + phosphate  (cytosol)
   Genes: Lelliottia_amnigena_S32_bc32__testmultiplegenomes.RAST.CDS.1158 or Lelliottia_amnigena_S32_bc32__testmultiplegenomes.RAST.CDS.3127 or (Lelliottia_amnigena_S32_bc32__testmultiplegenomes.RAST.CDS.3941 or Lelliottia_amnigena_S32_bc32__testmultiplegenomes.RAST.CDS.3940) or (Lelliottia_amnigena_S32_bc32__testmultiplegenomes.RAST.CDS.925 or Lelliottia_amnigena_S32_bc32__testmultiplegenomes.RAST.CDS.924 or Lelliottia_amnigena_S32_bc32__testmultiplegenomes.RAST.CDS.1413)

53. nucleoside-triphosphatase (XTP), EC 3.6.1
   H2O + XTP -> H+ + phosphate + XDP  (cytosol)
   Genes: Lelliottia_amnigena_S32_bc32__testmultiplegenomes.RAST.CDS.1864

54. nucleoside-triphosphatase (GTP), EC 3.6.1.15, 3.6.1.5, 3.6.5.1
   GTP + H2O -> GDP + H+ + phosphate  (cytosol)
   Genes: Lelliottia_amnigena_S32_bc32__testmultiplegenomes.RAST.CDS.2136

55. Nucleoside Triphosphate Pyrophosphorylase (XTP), EC 3.6.1.-, 3.6.1.66
   H2O + XTP -> H+ + Diphosphate + Xanthosine 5-phosphate  (cytosol)
   Genes: Lelliottia_amnigena_S32_bc32__testmultiplegenomes.RAST.CDS.3708

56. GMP Synthase, EC 6.3.5.2
   ATP + L-glutamine + H2O + Xanthosine 5-phosphate -> AMP + L-glutamate + GMP + 2 H+ + Diphosphate  (cytosol)
   Genes: Lelliottia_amnigena_S32_bc32__testmultiplegenomes.RAST.CDS.4298 or Lelliottia_amnigena_S32_bc32__testmultiplegenomes.RAST.CDS.4298

57. Guanylate Kinase (GMP:ATP), EC 2.7.4.8
   ATP + GMP <-> ADP + GDP  (cytosol)
   Genes: Lelliottia_amnigena_S32_bc32__testmultiplegenomes.RAST.CDS.2476

58. guanylate kinase (GMPdATP), EC 2.7.4.8
   dATP + GMP <-> dADP + GDP  (cytosol)
   Genes: Lelliottia_amnigena_S32_bc32__testmultiplegenomes.RAST.CDS.2476

59. Nucleoside-Diphosphate Kinase (ATP:dADP), EC 2.7.4.6
   ATP + dADP <-> ADP + dATP  (cytosol)
   Genes: Lelliottia_amnigena_S32_bc32__testmultiplegenomes.RAST.CDS.4287

60. ATP:AMP Phosphotransferase Ec:2.7.4.11
   ATP + dAMP(2-) <-> ADP + dADP  (cytosol)
   Genes: Lelliottia_amnigena_S32_bc32__testmultiplegenomes.RAST.CDS.1418

61. GMP Reductase, EC 1.7.1.7
   GMP + 2 H+ + NADPH -> IMP + NADP+ + Ammonium  (cytosol)
   Genes: Lelliottia_amnigena_S32_bc32__testmultiplegenomes.RAST.CDS.1751

62. Adenylosuccinate Synthase, EC 6.3.4.4
   L-aspartate + GTP + IMP -> N6-(1,2-Dicarboxyethyl)-AMP + GDP + 2 H+ + phosphate  (cytosol)
   Genes: Lelliottia_amnigena_S32_bc32__testmultiplegenomes.RAST.CDS.2122 or Lelliottia_amnigena_S32_bc32__testmultiplegenomes.RAST.CDS.2121

63. IMP Dehydrogenase, EC 1.1.1.205
   H2O + IMP + NAD+ -> H+ + NADH + Xanthosine 5-phosphate  (cytosol)
   Genes: Lelliottia_amnigena_S32_bc32__testmultiplegenomes.RAST.CDS.4297

64. 5-Nucleotidase (XMP), EC 3.1.3.5
   H2O + Xanthosine 5-phosphate -> phosphate + xanthosine  (cytosol)
   Genes: (Lelliottia_amnigena_S32_bc32__testmultiplegenomes.RAST.CDS.3941 or Lelliottia_amnigena_S32_bc32__testmultiplegenomes.RAST.CDS.3940) or (Lelliottia_amnigena_S32_bc32__testmultiplegenomes.RAST.CDS.1413 or Lelliottia_amnigena_S32_bc32__testmultiplegenomes.RAST.CDS.925 or Lelliottia_amnigena_S32_bc32__testmultiplegenomes.RAST.CDS.924) or (Lelliottia_amnigena_S32_bc32__testmultiplegenomes.RAST.CDS.2828 or Lelliottia_amnigena_S32_bc32__testmultiplegenomes.RAST.CDS.4307 or Lelliottia_amnigena_S32_bc32__testmultiplegenomes.RAST.CDS.3941 or Lelliottia_amnigena_S32_bc32__testmultiplegenomes.RAST.CDS.3940)

65. 5-Nucleotidase (GMP), EC 3.1.3.5
   GMP + H2O -> Guanosine + phosphate  (cytosol)
   Genes: (Lelliottia_amnigena_S32_bc32__testmultiplegenomes.RAST.CDS.3940 or Lelliottia_amnigena_S32_bc32__testmultiplegenomes.RAST.CDS.3941) or (Lelliottia_amnigena_S32_bc32__testmultiplegenomes.RAST.CDS.1413 or Lelliottia_amnigena_S32_bc32__testmultiplegenomes.RAST.CDS.925 or Lelliottia_amnigena_S32_bc32__testmultiplegenomes.RAST.CDS.924) or (Lelliottia_amnigena_S32_bc32__testmultiplegenomes.RAST.CDS.3941 or Lelliottia_amnigena_S32_bc32__testmultiplegenomes.RAST.CDS.3940 or Lelliottia_amnigena_S32_bc32__testmultiplegenomes.RAST.CDS.2828 or Lelliottia_amnigena_S32_bc32__testmultiplegenomes.RAST.CDS.4307)

66. guanosine kinase, EC 2.7.1.73
   ATP + Guanosine -> ADP + GMP + H+  (cytosol)
   Genes: Lelliottia_amnigena_S32_bc32__testmultiplegenomes.RAST.CDS.1416

67. Nucleoside triphosphate pyrophosphorylase (atp), EC 3.6.1.8, 3.6.1.9
   ATP + H2O -> AMP + H+ + Diphosphate  (cytosol)
   Genes: (Lelliottia_amnigena_S32_bc32__testmultiplegenomes.RAST.CDS.3910 or Lelliottia_amnigena_S32_bc32__testmultiplegenomes.RAST.CDS.3908 or Lelliottia_amnigena_S32_bc32__testmultiplegenomes.RAST.CDS.3909) or Lelliottia_amnigena_S32_bc32__testmultiplegenomes.RAST.CDS.896

68. Ribonucleoside-Diphosphate Reductase (ADP), EC 1.17.4.1
   ADP + Reduced thioredoxin -> dADP + H2O + Oxidized thioredoxin  (cytosol)
   Genes: ((Lelliottia_amnigena_S32_bc32__testmultiplegenomes.RAST.CDS.4017 or Lelliottia_amnigena_S32_bc32__testmultiplegenomes.RAST.CDS.4016) and (Lelliottia_amnigena_S32_bc32__testmultiplegenomes.RAST.CDS.4019 or Lelliottia_amnigena_S32_bc32__testmultiplegenomes.RAST.CDS.4018) and Lelliottia_amnigena_S32_bc32__testmultiplegenomes.RAST.CDS.4020) or Lelliottia_amnigena_S32_bc32__testmultiplegenomes.RAST.CDS.4517 or Lelliottia_amnigena_S32_bc32__testmultiplegenomes.RAST.CDS.4518

69. ribonucleoside-diphosphate reductase (ADP) (glutaredoxin)
   ADP + glutaredoxin (reduced) -> dADP + glutaredoxin (oxidized) + H2O  (cytosol)
   Genes: Lelliottia_amnigena_S32_bc32__testmultiplegenomes.RAST.CDS.700 or Lelliottia_amnigena_S32_bc32__testmultiplegenomes.RAST.CDS.974

70. Ribonucleoside-Diphosphate Reductase (GDP), EC 1.17.4.1
   GDP + Reduced thioredoxin -> dGDP + H2O + Oxidized thioredoxin  (cytosol)
   Genes: (Lelliottia_amnigena_S32_bc32__testmultiplegenomes.RAST.CDS.4020 and (Lelliottia_amnigena_S32_bc32__testmultiplegenomes.RAST.CDS.4019 or Lelliottia_amnigena_S32_bc32__testmultiplegenomes.RAST.CDS.4018) and (Lelliottia_amnigena_S32_bc32__testmultiplegenomes.RAST.CDS.4016 or Lelliottia_amnigena_S32_bc32__testmultiplegenomes.RAST.CDS.4017)) or Lelliottia_amnigena_S32_bc32__testmultiplegenomes.RAST.CDS.2831 or Lelliottia_amnigena_S32_bc32__testmultiplegenomes.RAST.CDS.4517 or Lelliottia_amnigena_S32_bc32__testmultiplegenomes.RAST.CDS.4518

71. Deoxyguanylate Kinase (dGMP:ATP), EC 2.7.4.12, 2.7.4.13, 2.7.4.8
   ATP + dGMP <-> ADP + dGDP  (cytosol)
   Genes: Lelliottia_amnigena_S32_bc32__testmultiplegenomes.RAST.CDS.2476

72. Nucleoside-Diphosphate Kinase (ATP:dGDP), EC 2.7.4.6
   ATP + dGDP <-> ADP + dGTP  (cytosol)
   Genes: Lelliottia_amnigena_S32_bc32__testmultiplegenomes.RAST.CDS.4287

73. Nucleoside triphosphate pyrophosphorylase (dgtp), EC 3.6.1.-, 3.6.1.19, 3.6.1.9
   dGTP + H2O -> dGMP + H+ + Diphosphate  (cytosol)
   Genes: Lelliottia_amnigena_S32_bc32__testmultiplegenomes.RAST.CDS.3910 or Lelliottia_amnigena_S32_bc32__testmultiplegenomes.RAST.CDS.3908 or Lelliottia_amnigena_S32_bc32__testmultiplegenomes.RAST.CDS.3909

74. 5-Nucleotidase (dGMP), EC 3.1.3.5, 3.1.3.89
   dGMP + H2O -> Deoxyguanosine + phosphate  (cytosol)
   Genes: (Lelliottia_amnigena_S32_bc32__testmultiplegenomes.RAST.CDS.3941 or Lelliottia_amnigena_S32_bc32__testmultiplegenomes.RAST.CDS.3940 or Lelliottia_amnigena_S32_bc32__testmultiplegenomes.RAST.CDS.4307 or Lelliottia_amnigena_S32_bc32__testmultiplegenomes.RAST.CDS.2828) or (Lelliottia_amnigena_S32_bc32__testmultiplegenomes.RAST.CDS.3941 or Lelliottia_amnigena_S32_bc32__testmultiplegenomes.RAST.CDS.3940) or (Lelliottia_amnigena_S32_bc32__testmultiplegenomes.RAST.CDS.1413 or Lelliottia_amnigena_S32_bc32__testmultiplegenomes.RAST.CDS.925 or Lelliottia_amnigena_S32_bc32__testmultiplegenomes.RAST.CDS.924)

75. Nucleoside triphosphate tripolyhydrolase, EC 3.1.5.1
   dGTP + H2O -> Deoxyguanosine + triphosphate(5-)  (cytosol)
   Genes: Lelliottia_amnigena_S32_bc32__testmultiplegenomes.RAST.CDS.1680

76. adenylate kinase (Inorganic triphosphate), EC 2.7.4.3
   AMP + triphosphate(5-) <-> ADP + Diphosphate  (cytosol)
   Genes: Lelliottia_amnigena_S32_bc32__testmultiplegenomes.RAST.CDS.1418

77. ribonucleoside-diphosphate reductase (GDP) (glutaredoxin)
   GDP + glutaredoxin (reduced) -> dGDP + glutaredoxin (oxidized) + H2O  (cytosol)
   Genes: Lelliottia_amnigena_S32_bc32__testmultiplegenomes.RAST.CDS.2439

78. Ribonucleoside-Diphosphate Reductase (UDP), EC 1.17.4.1
   Reduced thioredoxin + UDP -> dUDP + H2O + Oxidized thioredoxin  (cytosol)
   Genes: (Lelliottia_amnigena_S32_bc32__testmultiplegenomes.RAST.CDS.4020 and (Lelliottia_amnigena_S32_bc32__testmultiplegenomes.RAST.CDS.4018 or Lelliottia_amnigena_S32_bc32__testmultiplegenomes.RAST.CDS.4019) and (Lelliottia_amnigena_S32_bc32__testmultiplegenomes.RAST.CDS.4017 or Lelliottia_amnigena_S32_bc32__testmultiplegenomes.RAST.CDS.4016)) or Lelliottia_amnigena_S32_bc32__testmultiplegenomes.RAST.CDS.4517 or Lelliottia_amnigena_S32_bc32__testmultiplegenomes.RAST.CDS.4518

79. ribonucleoside-diphosphate reductase (UDP) (glutaredoxin)
   glutaredoxin (reduced) + UDP -> dUDP + glutaredoxin (oxidized) + H2O  (cytosol)
   Genes: Lelliottia_amnigena_S32_bc32__testmultiplegenomes.RAST.CDS.700 or Lelliottia_amnigena_S32_bc32__testmultiplegenomes.RAST.CDS.2439 or Lelliottia_amnigena_S32_bc32__testmultiplegenomes.RAST.CDS.974

80. ribonucleoside-triphosphate reductase (ATP), EC 1.17.4.2
   ATP + Reduced thioredoxin -> dATP + H2O + Oxidized thioredoxin  (cytosol)
   Genes: Lelliottia_amnigena_S32_bc32__testmultiplegenomes.RAST.CDS.2031 or Lelliottia_amnigena_S32_bc32__testmultiplegenomes.RAST.CDS.2030

81. ribonucleoside-triphosphate reductase (GTP), EC 1.17.4.2
   GTP + Reduced thioredoxin -> dGTP + H2O + Oxidized thioredoxin  (cytosol)
   Genes: Lelliottia_amnigena_S32_bc32__testmultiplegenomes.RAST.CDS.2030 or Lelliottia_amnigena_S32_bc32__testmultiplegenomes.RAST.CDS.2031

82. Sulfate Adenylyltransferase, EC 2.7.7.4
   ATP + H+ + sulfate -> 5-adenylyl sulfate(2-) + Diphosphate  (cytosol)
   Genes: Lelliottia_amnigena_S32_bc32__testmultiplegenomes.RAST.CDS.3930 or Lelliottia_amnigena_S32_bc32__testmultiplegenomes.RAST.CDS.3931

83. Adenylyl-Sulfate Kinase, EC 2.7.1.25
   5-adenylyl sulfate(2-) + ATP -> ADP + H+ + Phosphoadenosine phosphosulfate  (cytosol)
   Genes: Lelliottia_amnigena_S32_bc32__testmultiplegenomes.RAST.CDS.3932

84. Thymidine Kinase (ATP:Thymidine), EC 2.7.1.145, 2.7.1.21
   ATP + Thymidine -> ADP + dTMP + H+  (cytosol)
   Genes: Lelliottia_amnigena_S32_bc32__testmultiplegenomes.RAST.CDS.5239

85. Uridine hydrolase, EC 3.2.2.3
   H2O + Uridine -> D-ribose + uracil  (cytosol)
   Genes: Lelliottia_amnigena_S32_bc32__testmultiplegenomes.RAST.CDS.1173 or Lelliottia_amnigena_S32_bc32__testmultiplegenomes.RAST.CDS.1174

86. ITPcytidine 5-phosphotransferase
   Cytidine + ITP(3-) -> CMP + H+ + IDP(3-)  (cytosol)
   Genes: Lelliottia_amnigena_S32_bc32__testmultiplegenomes.RAST.CDS.4707

87. Nucleoside-Diphosphate Kinase (ATP:IDP), EC 2.7.4.6
   ATP + IDP(3-) <-> ADP + ITP(3-)  (cytosol)
   Genes: Lelliottia_amnigena_S32_bc32__testmultiplegenomes.RAST.CDS.4287

88. nucleoside-triphosphatase (ITP), EC 3.6.1, 3.6.1.5
   H2O + ITP(3-) -> H+ + IDP(3-) + phosphate  (cytosol)
   Genes: Lelliottia_amnigena_S32_bc32__testmultiplegenomes.RAST.CDS.1864

89. Nucleoside Triphosphate Pyrophosphorylase (ITP), EC 3.6.1.-, 3.6.1.8, 3.6.1.9
   H2O + ITP(3-) -> H+ + IMP + Diphosphate  (cytosol)
   Genes: Lelliottia_amnigena_S32_bc32__testmultiplegenomes.RAST.CDS.3708

Subsystem: Nucleotide interconversion